Phosphatidylethanolamine biosynthesis in Nocardia ignorata

Class: Phospholipid metabolism. Proteins placed by automatic annotation (unreviewed entries).

Sub-pathway: phosphatidylethanolamine from CDP-diacylglycerol
Step 2 of 2: phosphatidylserine decarboxylase (EC 4.1.1.65). Genes: psd (DFR75_1012044, A0A4R6PZ81)
  a 1,2-diacyl-sn-glycero-3-phospho-L-serine + H(+) = a 1,2-diacyl-sn-glycero-3-phosphoethanolamine + CO2 [RHEA:20828]
